Organism: Fragaria vesca

Inferred computationally, by protein orthology, from the curated rice pathway; names of forms and residue numbers follow that pathway's proteins.

Steps, following the curated links (steps without a link are placed after those that make their inputs):

Reaction 1: Conversion of 3-hydroxy-isobutyryl-CoA to 3-hydroxy-isobutyrate
Inputs: H2O + 3-hydroxy-isobutyryl-CoA
Outputs: 3-hydroxy-isobutyrate + CoA-SH
Compartment: mitochondrial matrix
Catalyst: Homologues of Hydroxyisobutyryl-CoA hydrolase, 3-hydroxyisobutyryl-CoA hydrolase activity (EC 3.1.2.4)
Where:
  3-hydroxy-isobutyryl-CoA = 3-hydroxy-2-methylpropanoyl-CoA
  3-hydroxy-isobutyrate = 3-hydroxyisobutyric acid
  CoA-SH = coenzyme A(4-)
  Homologues of Hydroxyisobutyryl-CoA hydrolase = any of mrna03231.1-v1.0-hybrid, mrna09200.1-v1.0-hybrid, mrna19242.1-v1.0-hybrid, mrna15009.1-v1.0-hybrid, mrna05329.1-v1.0-hybrid, mrna23438.1-v1.0-hybrid, mrna18910.1-v1.0-hybrid, mrna09199.1-v1.0-hybrid
Next: step 2

Reaction 2: Conversion of 3-hydroxy-isobutyrate to methylmalonate-semialdehyde
Inputs: 3-hydroxy-isobutyrate + NAD+
Outputs: NADH + methylmalonate-semialdehyde
Compartment: mitochondrial matrix
Catalyst: mrna28873.1-v1.0-hybrid [mitochondrial inner membrane], 3-hydroxyisobutyrate dehydrogenase activity (EC 1.1.1.31)
Where:
  methylmalonate-semialdehyde = (S)-methylmalonate semialdehyde

Reaction 3: Conversion of L-Val to KIV
Inputs: 2OG + L-Val
Outputs: KIV + L-Glu
Compartment: mitochondrial matrix
Catalyst: Homologues of Branched-chain amino acid aminotransferase, branched-chain-amino-acid:2-oxoglutarate transaminase activity (EC 2.6.1.42)
Where:
  2OG = 2-oxoglutarate(2-)
  L-Val = L-valine zwitterion
  KIV = 3-methyl-2-oxobutanoate
  L-Glu = L-glutamate(1-)
  Homologues of Branched-chain amino acid aminotransferase = any of mrna05582.1-v1.0-hybrid, mrna02644.1-v1.0-hybrid, mrna02645.1-v1.0-hybrid

Members (12): mrna02644.1-v1.0-hybrid, mrna02645.1-v1.0-hybrid, mrna03231.1-v1.0-hybrid, mrna05329.1-v1.0-hybrid, mrna05582.1-v1.0-hybrid, mrna09199.1-v1.0-hybrid, mrna09200.1-v1.0-hybrid, mrna15009.1-v1.0-hybrid, mrna18910.1-v1.0-hybrid, mrna19242.1-v1.0-hybrid, mrna23438.1-v1.0-hybrid, mrna28873.1-v1.0-hybrid

Pathway: Valine degradation
Plant Reactome R-FVE-1119479; GO: L-valine catabolic process (GO:0006574)

Part of: Amino acid catabolism